Organism: Paeniclostridium sordellii AM370, genome GCF_002865995.1 (Clostridia); 3 of 10 orthologous groups of one pathway present.

- MetC, Cystathionine gamma-synthase (COG0626; EC 2.5.1.48): RSJ16_RS10465 (WP_057539647.1, 397 aa), RSJ16_RS13805 (WP_101509131.1, 397 aa)
  O-succinyl-L-homoserine + L-cysteine = L,L-cystathionine + succinate + H(+)
- MetH2, Methionine synthase I, cobalamin-binding domain (COG1410; EC 2.1.1.13): RSJ16_RS15710 (WP_021122402.1, 270 aa)
  (6S)-5-methyl-5,6,7,8-tetrahydrofolate + L-homocysteine = (6S)-5,6,7,8-tetrahydrofolate + L-methionine
- MetK, S-adenosylmethionine synthetase (COG0192; EC 2.5.1.6): RSJ16_RS04550 (WP_055329547.1, 396 aa), RSJ16_RS16835 (WP_055330832.1, 397 aa)
  L-methionine + ATP + H2O = S-adenosyl-L-methionine + phosphate + diphosphate
Not found in this genome: ThrA (COG0460), MetA (COG1897), MET2 (COG2021), MET17 (COG2873), MetE (COG0620), MetH1 (COG0646), MetK2 (COG1812)

Pathway or system: Methionine biosynthesis.
